Bartonella machadoae 46A

Carbohydrate-active enzymes of this genome, by CAZy family (locus or protein name [GenBank protein]).
Taxonomy ID: 2893471
Lineage: cellular organisms; Bacteria; Pseudomonadati; Pseudomonadota; Alphaproteobacteria; Hyphomicrobiales; Bartonellaceae; Bartonella
Glycoside Hydrolases (GH) in 24 proteins; GlycosylTransferases (GT) in 9 proteins; Carbohydrate Esterases (CE) in 1 proteins; Carbohydrate-Binding Modules (CBM) in 2 proteins

GH19
  LNM86_11790 [UNE54188.1]
  LNM86_06295 [UNE55406.1]
  LNM86_07560 [UNE53526.1]
  LNM86_04515 [UNE55099.1]
GH23
  LNM86_06070 [UNE55367.1]
  LNM86_02755 [UNE54812.1]
  LNM86_03800 [UNE54977.1]
  LNM86_08585 [UNE53689.1]
GH24
  LNM86_06105 [UNE55374.1]
  LNM86_00555 [UNE54443.1]
  LNM86_00165 [UNE54372.1]
  LNM86_00605 [UNE54452.1]
  LNM86_04425 [UNE55084.1]
  LNM86_00215 [UNE54381.1]
  LNM86_03930 [UNE54997.1]
  LNM86_04280 [UNE55061.1]
  LNM86_05300 [UNE55239.1]
  LNM86_10365 [UNE53966.1]
GH103
  LNM86_01070 [UNE54534.1]
GHnc
  LNM86_11115 [UNE54077.1]
  LNM86_12525 [UNE54308.1]
  LNM86_06915 [UNE53415.1]
GT4
  LNM86_08820 [UNE53729.1]
GT19
  LNM86_02415 (LpxB) [UNE54755.1]
GT28
  LNM86_08535 (MurG) [UNE53681.1]
GT30
  LNM86_01580 (WaaA) [UNE54616.1]
GT32
  LNM86_02175 [UNE54716.1]
GT51
  LNM86_03375 [UNE54909.1]
  LNM86_07065 [UNE53442.1]
GT84+GH189+GH94
  LNM86_12595 [UNE54322.1]
GT119
  LNM86_08540 [UNE53682.1]
CE11
  LNM86_08500 (LpxC) [UNE53674.1]
CBM50
  LNM86_12440 (LysM) [UNE54297.1]
  LNM86_07255 [UNE53470.1]